A KEGG organism pathway
Organism: Candidatus Karelsulcia muelleri DMIN (Prokaryotes > Bacteria > Bacteroidota > Karelsulcia)
Genes are placed on KEGG's reference pathway by orthology. The organism may not use every step.

Reaction sequence 1:
(1) Pyruvate + Thiamin diphosphate => 2-(alpha-Hydroxyethyl)thiamine diphosphate. Pyruvate + Thiamin diphosphate <=> 2-(alpha-Hydroxyethyl)thiamine diphosphate + CO2 (R00014, EC 1.2.4.1). Catalysed by pyruvate dehydrogenase E1 component subunit alpha: DMIN_02490; pyruvate dehydrogenase E1 component subunit beta: DMIN_02070.
(2) 2-(alpha-Hydroxyethyl)thiamine diphosphate + Enzyme N6-(lipoyl)lysine <=> [Dihydrolipoyllysine-residue acetyltransferase] S-acetyldihydrolipoyllysine + Thiamin diphosphate (R03270, EC 1.2.4.1). Catalysed by pyruvate dehydrogenase E1 component subunit alpha: DMIN_02490; pyruvate dehydrogenase E1 component subunit beta: DMIN_02070.
(3) [Dihydrolipoyllysine-residue acetyltransferase] S-acetyldihydrolipoyllysine => Acetyl-CoA + Enzyme N6-(dihydrolipoyl)lysine. Acetyl-CoA + Enzyme N6-(dihydrolipoyl)lysine <=> CoA + [Dihydrolipoyllysine-residue acetyltransferase] S-acetyldihydrolipoyllysine (R02569, EC 2.3.1.12). Catalysed by pyruvate dehydrogenase E2 component (dihydrolipoyllysine-residue acetyltransferase): DMIN_02500.
  Alternative to steps 1-3: Pyruvate => Acetyl-CoA. Pyruvate + CoA + NAD+ <=> Acetyl-CoA + CO2 + NADH + H+ (R00209, EC 1.2.1.104). Catalysed by pyruvate dehydrogenase E1 component subunit alpha: DMIN_02490; pyruvate dehydrogenase E1 component subunit beta: DMIN_02070; dihydrolipoyl dehydrogenase: DMIN_00990, DMIN_01770; pyruvate dehydrogenase E2 component (dihydrolipoyllysine-residue acetyltransferase): DMIN_02500.
(4) Enzyme N6-(dihydrolipoyl)lysine <=> Enzyme N6-(lipoyl)lysine. Enzyme N6-(dihydrolipoyl)lysine + NAD+ <=> Enzyme N6-(lipoyl)lysine + NADH + H+ (R07618, EC 1.8.1.4). Catalysed by dihydrolipoyl dehydrogenase: DMIN_00990, DMIN_01770.

Reaction sequence 2:
(1) Octanoyl-[acp] => [Lipoyl-carrier protein E2]-N6-octanoyl-L-lysine. Octanoyl-[acp] + Lipoyl-carrier protein E2 <=> [Lipoyl-carrier protein E2]-N6-octanoyl-L-lysine + Acyl-carrier protein (R12427, EC 2.3.1.181). Catalysed by lipoyl(octanoyl) transferase: DMIN_00010.
(2) [Lipoyl-carrier protein E2]-N6-octanoyl-L-lysine => Enzyme N6-(dihydrolipoyl)lysine. [Lipoyl-carrier protein E2]-N6-octanoyl-L-lysine + [Fe-S] cluster scaffold protein carrying a [4Fe-4S]2+ cluster + 2 S-Adenosyl-L-methionine + 2 Reduced [2Fe-2S] ferredoxin + 8 H+ <=> Enzyme N6-(dihydrolipoyl)lysine + [Fe-S] cluster scaffold protein + 2 Hydrogen sulfide + 4 Fe2+ + 2 L-Methionine + 2 5'-Deoxyadenosine + 2 Oxidized [2Fe-2S] ferredoxin (R12423, EC 2.8.1.8). Catalysed by lipoyl synthase: DMIN_01480.
(3) From the substrate of step 1: Octanoyl-[acp] => [Glycine cleavage system H]-N6-octanoyl-L-lysine. Octanoyl-[acp] + Glycine cleavage system H <=> [Glycine cleavage system H]-N6-octanoyl-L-lysine + Acyl-carrier protein (R12428, EC 2.3.1.181). Catalysed by lipoyl(octanoyl) transferase: DMIN_00010.
(4) [Glycine cleavage system H]-N6-octanoyl-L-lysine => Dihydrolipoylprotein. [Glycine cleavage system H]-N6-octanoyl-L-lysine + [Fe-S] cluster scaffold protein carrying a [4Fe-4S]2+ cluster + 2 S-Adenosyl-L-methionine + 2 Reduced [2Fe-2S] ferredoxin + 8 H+ <=> Dihydrolipoylprotein + [Fe-S] cluster scaffold protein + 2 Hydrogen sulfide + 4 Fe2+ + 2 L-Methionine + 2 5'-Deoxyadenosine + 2 Oxidized [2Fe-2S] ferredoxin (R12424, EC 2.8.1.8). Catalysed by lipoyl synthase: DMIN_01480.

Further reactions:
  Dihydrolipoylprotein <=> Lipoylprotein. Dihydrolipoylprotein + NAD+ <=> Lipoylprotein + NADH + H+ (R03815, EC 1.8.1.4). Catalysed by dihydrolipoyl dehydrogenase: DMIN_00990, DMIN_01770.
  2-Oxoglutarate + Thiamin diphosphate => 3-Carboxy-1-hydroxypropyl-ThPP. 2-Oxoglutarate + Thiamin diphosphate <=> 3-Carboxy-1-hydroxypropyl-ThPP + CO2 (R00621, EC 1.2.4.2). Catalysed by 2-oxoglutarate dehydrogenase E1 component: DMIN_01810.
  3-Carboxy-1-hydroxypropyl-ThPP + Enzyme N6-(lipoyl)lysine <=> [Dihydrolipoyllysine-residue succinyltransferase] S-succinyldihydrolipoyllysine + Thiamin diphosphate (R03316, EC 1.2.4.2). Catalysed by 2-oxoglutarate dehydrogenase E1 component: DMIN_01810.
  [Dihydrolipoyllysine-residue succinyltransferase] S-glutaryldihydrolipoyllysine => Enzyme N6-(dihydrolipoyl)lysine + Glutaryl-CoA. Glutaryl-CoA + Enzyme N6-(dihydrolipoyl)lysine <=> CoA + [Dihydrolipoyllysine-residue succinyltransferase] S-glutaryldihydrolipoyllysine (R02571, EC 2.3.1.61). Catalysed by 2-oxoglutarate dehydrogenase E2 component (dihydrolipoamide succinyltransferase): DMIN_01820.
  [Dihydrolipoyllysine-residue succinyltransferase] S-succinyldihydrolipoyllysine => Succinyl-CoA + Enzyme N6-(dihydrolipoyl)lysine. Succinyl-CoA + Enzyme N6-(dihydrolipoyl)lysine <=> CoA + [Dihydrolipoyllysine-residue succinyltransferase] S-succinyldihydrolipoyllysine (R02570, EC 2.3.1.61). Catalysed by 2-oxoglutarate dehydrogenase E2 component (dihydrolipoamide succinyltransferase): DMIN_01820.

The pathway described above: Lipoic acid metabolism - Candidatus Karelsulcia muelleri DMIN
KEGG pathway smh00785
Class: Metabolism > Metabolism of cofactors and vitamins

Modules complete in this genome:
  Pyruvate oxidation, pyruvate => acetyl-CoA (M00307)
  Lipoic acid biosynthesis, plants and bacteria, octanoyl-ACP => dihydrolipoyl-E2/H (M00881)
